Heme O biosynthesis in Geobacillus thermopakistaniensis

Class: Porphyrin-containing compound metabolism. Proteins placed by automatic annotation (unreviewed entries).

Sub-pathway: heme O from protoheme
Step 1 of 1: heme o synthase (EC 2.5.1.141). Genes: ctaB (T260_10630, A0A7U9P6U4)
  heme b + (2E,6E)-farnesyl diphosphate + H2O = Fe(II)-heme o + diphosphate [RHEA:28070]
